Acetoin degradation in Nocardioides marinisabuli

Class: Ketone degradation. Proteins placed by automatic annotation (unreviewed entries).

Other members. Genes: BKA08_000821 (A0A7Y9EZ61)
